L-lysine degradation via saccharopine pathway in Pachycephala philippinensis

Class: Amino-acid degradation. Proteins placed by automatic annotation (unreviewed entries).

Sub-pathway: glutaryl-CoA from L-lysine
Step 1 of 6: saccharopine dehydrogenase (NADP(+), L-lysine-forming) (EC 1.5.1.8); saccharopine dehydrogenase (NAD(+), L-glutamate-forming) (EC 1.5.1.9). Genes: Aass (PACPHI_R12054, A0A7K9Q134)
  L-saccharopine + NADP(+) + H2O = L-lysine + 2-oxoglutarate + NADPH + H(+) [RHEA:19373]
  L-saccharopine + NAD(+) + H2O = (S)-2-amino-6-oxohexanoate + L-glutamate + NADH + H(+) [RHEA:24520]

Not placed at a step:
Other members. Genes: Dlst (PACPHI_R08604, A0A7K9PC05)
